A KEGG organism pathway
Organism: Aethina tumida (small hive beetle) (Eukaryotes > Animals > Insects > Coleoptera)
Genes are placed on KEGG's reference pathway by orthology. The organism may not use every step.

[Interactions and regulation (reference wiring, genes placed by orthology)]
* Key: -> activation, -| inhibition, => induced expression, =| repressed expression, --- binding, -+- dissociation, ..> indirect effect, -/- lost interaction, ... state change.
* chico -> Pi3K92E/Pi3K21B
* Pi3K92E/Pi3K21B -> Phosphatidylinositol-3,4,5-trisphosphate
* Phosphatidylinositol-3,4,5-trisphosphate -> 109597971 [AKT]
* 109597971 [AKT] -> Adcy2 group (Adcy2, Ac3, Ac13E, 109599121 [ADCY1], 109594012 [ADCY5])
* 109597971 [AKT] -| foxo (phosphorylation)
* 109597971 [AKT] -> Tor/raptor (phosphorylation)
* 109597971 [AKT] -> AMPKalpha/alc (indirect effect)
* Adcy2 group -> 3',5'-Cyclic AMP
* 3',5'-Cyclic AMP -> Pka-C1 group (Pka-C1, 109597410 [PKA], 109600504 [PKA], 109606501 [PKA])
* Pka-C1 group -| foxo (phosphorylation)
* foxo => 109597980 [SOD2]/109604517 [SOD2]; Cat group (Cat, 109605005 [katE], 109606578 [katE], 109606579 [katE]); Atg5
* AMPKalpha/alc -| Tor/raptor
* Tor/raptor -> S6k (phosphorylation)
* Ras85D -> Pi3K92E/Pi3K21B
* foxo => Sod1/109597980 [SOD2]/109604517 [SOD2]; l(2)efl group (l(2)efl, 109594781 [HSPA1_6_8], 109596442 [HSPA1_6_8], 109596610 [HSPA1_6_8], 109598691 [HSPA1_6_8], 109599622 [HSPA1_6_8], 109602669 [HSPA1_6_8], 109608429 [HSPA1_6_8], 109608432 [HSPA1_6_8], 109608461 [HSPA1_6_8], 126264456 [HSPA1_6_8], 109603576 [CRYAB], 109604628 [CRYAB], 109605644 [CRYAB], 109605646 [CRYAB], 109605651 [CRYAB], 109605655 [CRYAB], 109606422 [CRYAB], 109606425 [CRYAB], 126264868 [CRYAB])
* Tor/raptor -| Thor
* Thor => Sod1/109597980 [SOD2]/109604517 [SOD2]; l(2)efl group
* Sirt1 -> foxo
* HDAC1 -| Sirt1 (indirect effect)
* chico -> Pi3K92E
* Pi3K92E -> Phosphatidylinositol-3,4,5-trisphosphate
* S6k -| fkh
* fkh => 109597980 [SOD2]/109604517 [SOD2]; Cat group

[Genes]
* Pi3K92E (109603537): phosphatidylinositol 4,5-bisphosphate 3-kinase catalytic subunit delta isoform [K00922; EC 2.7.1.153]
* Pi3K21B (109595073): phosphoinositide-3-kinase regulatory subunit alpha/beta/delta [K02649]
* 109594781: heat shock protein 68-like [K03283]
* 109596442: heat shock 70 kDa protein-like [K03283]
* 109596610: heat shock 70 kDa protein II-like [K03283]
* 109598691: heat shock 70 kDa protein cognate 4 [K03283]
* 109599622: heat shock 70 kDa protein cognate 2 [K03283]
* 109602669: heat shock protein 68-like isoform X1 [K03283]
* 109608429: major heat shock 70 kDa protein Ba-like [K03283]
* 109608432: major heat shock 70 kDa protein Ab-like [K03283]
* 109608461: heat shock 70 kDa protein-like isoform X2 [K03283]
* 126264456: heat shock 70 kDa protein-like [K03283]
* 109598992: ATP-dependent Clp protease ATP-binding subunit ClpB [K03695]
* Cat (109594103): catalase-like [K03781; EC 1.11.1.6]
* 109605005: catalase-like [K03781; EC 1.11.1.6]
* 109606578: catalase-like [K03781; EC 1.11.1.6]
* 109606579: catalase-like [K03781; EC 1.11.1.6]
* 109597410: cAMP-dependent protein kinase catalytic subunit alpha [K04345; EC 2.7.11.11]
* 109600504: cAMP-dependent protein kinase catalytic subunit [K04345; EC 2.7.11.11]
* Pka-C1 (109601683): cAMP-dependent protein kinase catalytic subunit 1 [K04345; EC 2.7.11.11]
* 109606501: cAMP-dependent protein kinase catalytic subunit 1 [K04345; EC 2.7.11.11]
* 109597971: RAC serine/threonine-protein kinase [K04456; EC 2.7.11.1]
* 109597980: superoxide dismutase [Mn] 1, mitochondrial [K04564; EC 1.15.1.1]
* 109604517: superoxide dismutase [Mn], mitochondrial-like [K04564; EC 1.15.1.1]
* Sod1 (109598486): superoxide dismutase [Cu-Zn] [K04565; EC 1.15.1.1]
* S6k (109594784): ribosomal protein S6 kinase beta-2 isoform X1 [K04688; EC 2.7.11.1]
* HDAC1 (109599942): histone deacetylase HDAC1 isoform X1 [K06067; EC 3.5.1.98]
* AMPKalpha (109609163): 5'-AMP-activated protein kinase catalytic subunit alpha-2 [K07198; EC 2.7.11.31]
* alc (109609432): 5'-AMP-activated protein kinase, regulatory beta subunit [K07199]
* Tor (109608742): serine/threonine-protein kinase Tor isoform X2 [K07203; EC 2.7.11.1]
* raptor (109608878): regulatory associated protein of mTOR [K07204]
* Ras85D (109602915): ras-like protein 1 [K07827]
* fkh (109594348): forkhead box protein A2, hepatocyte nuclear factor 3-beta [K08035]
* 109599121: Ca(2+)/calmodulin-responsive adenylate cyclase-like isoform X1 [K08041; EC 4.6.1.1]
* Adcy2 (109608976): adenylate cyclase type 2-like isoform X1 [K08042; EC 4.6.1.1]
* Ac3 (109599040): adenylate cyclase type 3 isoform X2 [K08043; EC 4.6.1.1]
* 109594012: adenylate cyclase type 6 [K08045; EC 4.6.1.1]
* Ac13E (109602330): adenylate cyclase type 9 isoform X1 [K08049; EC 4.6.1.1]
* Atg5 (109604665): autophagy-related protein 5 [K08339]
* foxo (109603279): forkhead box protein O3 [K09408]
* 109603576: protein lethal(2)essential for life [K09542]
* 109604628: alpha-crystallin B chain-like [K09542]
* 109605644: protein lethal(2)essential for life-like [K09542]
* 109605646: protein lethal(2)essential for life-like [K09542]
* 109605651: heat shock protein 23-like [K09542]
* 109605655: protein lethal(2)essential for life-like [K09542]
* 109606422: alpha-crystallin B chain [K09542]
* 109606425: alpha-crystallin B chain-like [K09542]
* l(2)efl (109608509): protein lethal(2)essential for life isoform X1 [K09542]
* 126264868: alpha-crystallin B chain-like isoform X1 [K09542]
* Sirt1 (109596596): NAD-dependent protein deacetylase sirtuin-1 [K11411; EC 2.3.1.286]
* chico (109598230): insulin receptor substrate 1 [K16172]
* Thor (109601566): eukaryotic translation initiation factor 4E binding protein 2 [K18644]
* 109603860: probable insulin-like peptide 7 [K19805]

Name of this pathway: Longevity regulating pathway - multiple species - Aethina tumida (small hive beetle)
KEGG pathway atd04213
Class: Organismal Systems > Aging

Aging is a complex process of accumulation of molecular, cellular, and organ damage, leading to loss of function and increased vulnerability to disease and death. Despite the complexity of aging, recent work has shown that dietary restriction (DR) and genetic down-regulation of nutrient-sensing pathways, namely IIS (insulin/insulin-like growth factor signalling) and TOR (target-of- rapamycin) can substantially increase healthy life span of laboratory model organisms. These nutrient signaling pathways are conserved in various organisms. In worms, flies, and mammals, DR reduces signalling through IIS/TOR pathways, deactivating the PI3K/Akt/TOR intracellular signalling cascade and consequently activating the antiaging FOXO family transcription factor(s). In yeast, the effects of DR on life- span extension are associated with reduced activities of the TOR/Sch9 and Ras/PKA pathways and require the serine-threonine kinase Rim15 and transcription factors Gis1 and Msn2/4. These transcription factors (FOXO, DAF-16, Gis1, and Msn2/4) transactivate genes involved in resistance to oxidative stress, energy metabolism, DNA damage repair, glucose metabolism, autophagy and protection of proteins by chaperones.
